Acarbose and validamycin biosynthesis - Comamonas terrigena
KEGG pathway ctez00525
Organism: Comamonas terrigena (Prokaryotes > Bacteria > Betaproteobacteria > Comamonas)
Derived from the reference map by orthology, which does not show that the pathway is active here.
Only part of this genome's gene assignments is listed here.
Class: Metabolism > Biosynthesis of other secondary metabolites

Reactions
  D-Glucose 1-phosphate => dTDP-glucose. dTTP + D-Glucose 1-phosphate <=> Diphosphate + dTDP-glucose (R02328, EC 2.7.7.24). Catalysed by glucose-1-phosphate thymidylyltransferase: CT3_36580.
  dTDP-glucose => dTDP-4-oxo-6-deoxy-D-glucose. dTDP-glucose <=> dTDP-4-oxo-6-deoxy-D-glucose + H2O (R06513, EC 4.2.1.46). Catalysed by dTDP-glucose 4,6-dehydratase: rmlB (CT3_36600).
